Regulon: Kalax.0398s0011 targets (part 4 of 4)
Species: Kalanchoe marnieriana
Database: PlantRegMap
Method: promoter scan with the factor's binding motif, no further support

Genes with the motif in their promoter, continued:
Kalax.0375s0020, Kalax.0164s0034, Kalax.1113s0003, Kalax.0003s0227, Kalax.0396s0037, Kalax.0337s0024, Kalax.0119s0023, Kalax.0152s0094, Kalax.0154s0002, Kalax.0576s0015, Kalax.0375s0055, Kalax.1020s0002, Kalax.0598s0008, Kalax.0031s0105, Kalax.0874s0014, Kalax.1180s0003, Kalax.0287s0009, Kalax.0114s0102, Kalax.0590s0005, Kalax.0088s0073, Kalax.0016s0228, Kalax.0180s0055, Kalax.0028s0060, Kalax.0186s0061, Kalax.0285s0023,
Kalax.0507s0022, Kalax.0217s0061, Kalax.0010s0143, Kalax.0024s0121, Kalax.0112s0037, Kalax.0054s0018, Kalax.0061s0095, Kalax.0453s0032, Kalax.0290s0037, Kalax.0138s0023, Kalax.0302s0042, Kalax.0013s0201, Kalax.0303s0041, Kalax.0220s0001, Kalax.0030s0044, Kalax.0565s0031, Kalax.1243s0006, Kalax.0913s0005, Kalax.0009s0156, Kalax.0191s0034, Kalax.0557s0006, Kalax.0268s0052, Kalax.1052s0006, Kalax.0883s0003, Kalax.0683s0006,
Kalax.0033s0075, Kalax.0027s0165, Kalax.0025s0051, Kalax.0047s0097, Kalax.0187s0066, Kalax.0175s0038, Kalax.0166s0046, Kalax.0003s0234, Kalax.0061s0035, Kalax.0013s0228, Kalax.0022s0163, Kalax.0111s0021, Kalax.1343s0006, Kalax.0200s0033, Kalax.0031s0093, Kalax.0032s0036, Kalax.0267s0042, Kalax.0086s0093, Kalax.0587s0005, Kalax.0836s0019, Kalax.0010s0107, Kalax.0005s0143, Kalax.1296s0001, Kalax.0822s0015, Kalax.0176s0061,
Kalax.0462s0017, Kalax.0504s0002, Kalax.0657s0007, Kalax.0012s0007, Kalax.0205s0048, Kalax.0191s0015, Kalax.0019s0167, Kalax.0191s0039, Kalax.0100s0002, Kalax.0093s0077, Kalax.0608s0004, Kalax.0183s0040, Kalax.0091s0106, Kalax.0036s0113, Kalax.0018s0018, Kalax.0154s0058, Kalax.0051s0100, Kalax.0478s0007, Kalax.0037s0060, Kalax.0003s0087, Kalax.0019s0006, Kalax.0082s0088, Kalax.0349s0012, Kalax.0248s0019, Kalax.0203s0034,
Kalax.0162s0025, Kalax.0782s0001, Kalax.0031s0127, Kalax.0017s0039, Kalax.0130s0096, Kalax.0415s0007, Kalax.0401s0002, Kalax.0002s0260, Kalax.1083s0009, Kalax.0091s0057, Kalax.0099s0065, Kalax.0118s0057, Kalax.0070s0060, Kalax.0610s0008, Kalax.0081s0011, Kalax.0298s0014, Kalax.0022s0200, Kalax.0049s0006, Kalax.0825s0003, Kalax.0636s0009, Kalax.0257s0025, Kalax.0002s0034, Kalax.0999s0003, Kalax.0060s0131, Kalax.1083s0003,
Kalax.0145s0003, Kalax.0185s0050, Kalax.0481s0022, Kalax.0016s0024, Kalax.0074s0039, Kalax.0002s0119, Kalax.0104s0036, Kalax.0555s0024, Kalax.0085s0098, Kalax.0167s0013, Kalax.0608s0031, Kalax.0677s0015, Kalax.0198s0013, Kalax.0018s0119, Kalax.0005s0048, Kalax.0005s0047, Kalax.0135s0041, Kalax.0002s0019, Kalax.0009s0188, Kalax.0452s0016, Kalax.0228s0007, Kalax.0796s0012, Kalax.0239s0039, Kalax.0007s0162, Kalax.0057s0015,
Kalax.0177s0048, Kalax.0986s0004, Kalax.0147s0035, Kalax.0479s0011, Kalax.0007s0040, Kalax.0014s0052, Kalax.0072s0089, Kalax.2062s0001, Kalax.0028s0161, Kalax.0109s0023, Kalax.0193s0067, Kalax.0605s0015, Kalax.0039s0121, Kalax.0148s0013, Kalax.0603s0004, Kalax.0093s0021, Kalax.0039s0148, Kalax.0856s0016, Kalax.0386s0034, Kalax.0364s0002, Kalax.0047s0066, Kalax.1208s0001, Kalax.0216s0002, Kalax.0183s0045, Kalax.0328s0011,
Kalax.0753s0007, Kalax.0284s0032, Kalax.0016s0070, Kalax.0584s0011, Kalax.0215s0026, Kalax.0028s0141, Kalax.0387s0001, Kalax.0368s0028, Kalax.0015s0190, Kalax.0364s0023, Kalax.0370s0009, Kalax.0296s0046, Kalax.1001s0008, Kalax.0005s0291, Kalax.0377s0012, Kalax.0181s0047, Kalax.0385s0024, Kalax.0756s0004, Kalax.0011s0111, Kalax.3008s0001, Kalax.0069s0087, Kalax.0028s0182, Kalax.0577s0011, Kalax.0695s0005, Kalax.0381s0001,
Kalax.0870s0001, Kalax.0950s0008, Kalax.0272s0016, Kalax.0035s0043, Kalax.0555s0022, Kalax.0016s0222, Kalax.0926s0004, Kalax.0073s0084, Kalax.0457s0032, Kalax.0306s0021, Kalax.0398s0027, Kalax.0368s0011, Kalax.0638s0006, Kalax.0085s0004, Kalax.0168s0070, Kalax.0439s0012, Kalax.0107s0025, Kalax.0470s0003, Kalax.1243s0001, Kalax.0056s0108, Kalax.0087s0005, Kalax.1204s0002, Kalax.0070s0007, Kalax.0675s0001, Kalax.0162s0010,
Kalax.0185s0002, Kalax.0169s0017, Kalax.1363s0002, Kalax.0155s0045, Kalax.0179s0036, Kalax.0833s0020, Kalax.1806s0002, Kalax.0079s0025, Kalax.0608s0013, Kalax.0128s0065, Kalax.1362s0003, Kalax.1041s0015, Kalax.0787s0011, Kalax.0145s0024, Kalax.0833s0007, Kalax.0231s0017, Kalax.0199s0066, Kalax.0181s0061, Kalax.0045s0049, Kalax.0285s0040, Kalax.0366s0018, Kalax.0548s0017, Kalax.1002s0007, Kalax.0220s0044, Kalax.1167s0003,
Kalax.0038s0041, Kalax.0007s0118, Kalax.0130s0070, Kalax.0066s0049, Kalax.1200s0011, Kalax.0110s0082, Kalax.0752s0021, Kalax.0300s0026, Kalax.0548s0004, Kalax.0039s0040, Kalax.0058s0029, Kalax.0235s0010, Kalax.0719s0014, Kalax.0064s0088, Kalax.0477s0003, Kalax.0062s0060, Kalax.0987s0002, Kalax.0039s0111, Kalax.0103s0100, Kalax.0210s0059, Kalax.0049s0089, Kalax.0661s0010, Kalax.0091s0101, Kalax.0866s0002, Kalax.1263s0001,
Kalax.0279s0008, Kalax.0172s0076, Kalax.0574s0008, Kalax.2342s0001, Kalax.0446s0031, Kalax.0847s0019, Kalax.0185s0029, Kalax.0887s0003, Kalax.0146s0054, Kalax.0352s0046, Kalax.0011s0106, Kalax.0163s0010, Kalax.0067s0043, Kalax.0741s0012, Kalax.0186s0001, Kalax.0925s0008, Kalax.0344s0009, Kalax.0032s0062, Kalax.0387s0013, Kalax.0246s0006, Kalax.0360s0015, Kalax.0089s0084, Kalax.1420s0001, Kalax.0198s0039, Kalax.1161s0001,
Kalax.0758s0014, Kalax.2070s0001, Kalax.1021s0002, Kalax.0095s0076, Kalax.2746s0001, Kalax.0111s0022, Kalax.0020s0111, Kalax.0019s0055, Kalax.0634s0019, Kalax.0262s0004, Kalax.0006s0005, Kalax.0309s0014, Kalax.0001s0133, Kalax.0833s0009, Kalax.0001s0036, Kalax.0735s0004, Kalax.0159s0038, Kalax.0164s0029, Kalax.0172s0047, Kalax.1280s0003, Kalax.0855s0008, Kalax.0873s0019, Kalax.0230s0037, Kalax.0355s0015, Kalax.0558s0007,
Kalax.0335s0012, Kalax.1066s0001, Kalax.0019s0026, Kalax.0208s0023, Kalax.0112s0001, Kalax.0255s0013, Kalax.0137s0069, Kalax.0003s0247, Kalax.0047s0060, Kalax.0494s0011, Kalax.0325s0027, Kalax.0323s0012, Kalax.0115s0089, Kalax.0151s0039, Kalax.1221s0002, Kalax.0195s0071, Kalax.0066s0026, Kalax.0994s0001, Kalax.0034s0124, Kalax.0065s0065, Kalax.0782s0010, Kalax.0068s0071, Kalax.0120s0040, Kalax.0114s0113, Kalax.0001s0229,
Kalax.0015s0014, Kalax.0518s0014, Kalax.0355s0016, Kalax.0002s0095, Kalax.0155s0009, Kalax.0275s0055, Kalax.0123s0036, Kalax.0040s0002, Kalax.0418s0008, Kalax.0334s0008, Kalax.0556s0004, Kalax.0178s0044, Kalax.0505s0007, Kalax.0291s0015, Kalax.0102s0010, Kalax.0290s0032, Kalax.0066s0068, Kalax.0190s0054, Kalax.0788s0015, Kalax.0543s0012, Kalax.0036s0125, Kalax.0062s0048, Kalax.0250s0020, Kalax.0212s0021, Kalax.0015s0110,
Kalax.0755s0014, Kalax.0875s0001, Kalax.0006s0222, Kalax.0077s0054, Kalax.0543s0022, Kalax.0082s0040, Kalax.1052s0010, Kalax.0286s0026, Kalax.0444s0016, Kalax.0619s0013, Kalax.0068s0090, Kalax.0050s0087, Kalax.0093s0022, Kalax.0391s0022, Kalax.0400s0023, Kalax.0973s0005, Kalax.0010s0157, Kalax.0378s0022, Kalax.0120s0067, Kalax.0052s0066, Kalax.0688s0007, Kalax.0056s0081, Kalax.0234s0027, Kalax.0350s0003, Kalax.0244s0017,
Kalax.0360s0004, Kalax.0002s0162, Kalax.0421s0046, Kalax.0456s0009, Kalax.0051s0106, Kalax.0710s0008, Kalax.1361s0001, Kalax.0458s0016, Kalax.0577s0015, Kalax.0928s0008, Kalax.0302s0022, Kalax.0094s0031, Kalax.0949s0011, Kalax.0580s0024, Kalax.0182s0026, Kalax.0017s0117, Kalax.0015s0181, Kalax.0384s0004, Kalax.0177s0002, Kalax.0623s0014, Kalax.0399s0018, Kalax.0131s0016, Kalax.0073s0087, Kalax.0851s0014, Kalax.1268s0001,
Kalax.0723s0008, Kalax.0542s0015, Kalax.0095s0071, Kalax.0195s0036, Kalax.0371s0016, Kalax.0516s0005, Kalax.1114s0004, Kalax.0453s0013, Kalax.1867s0001, Kalax.0109s0039, Kalax.0319s0029, Kalax.0089s0021, Kalax.1305s0002, Kalax.2154s0001, Kalax.0164s0012, Kalax.0028s0108, Kalax.0001s0162, Kalax.0034s0143, Kalax.0232s0010, Kalax.0005s0215, Kalax.0395s0019, Kalax.0544s0005, Kalax.0181s0070, Kalax.1055s0008, Kalax.0001s0150,
Kalax.0014s0075, Kalax.0492s0017, Kalax.0136s0045, Kalax.0653s0027, Kalax.0037s0076, Kalax.1193s0006, Kalax.1083s0004, Kalax.0411s0027, Kalax.0091s0089, Kalax.0302s0014, Kalax.0552s0028, Kalax.0396s0012, Kalax.1076s0001, Kalax.0092s0023, Kalax.1037s0001, Kalax.0989s0008, Kalax.0010s0039, Kalax.0457s0045, Kalax.0005s0012, Kalax.1671s0002, Kalax.0483s0017, Kalax.1028s0004, Kalax.0127s0046, Kalax.0445s0051, Kalax.0088s0036,
Kalax.0045s0053, Kalax.0623s0009, Kalax.0067s0089, Kalax.0152s0026, Kalax.0933s0007, Kalax.1011s0009, Kalax.0614s0008, Kalax.0021s0101, Kalax.0772s0003, Kalax.0232s0037, Kalax.0593s0012, Kalax.0003s0124, Kalax.0241s0046, Kalax.0012s0156, Kalax.0061s0139, Kalax.0006s0141, Kalax.0058s0075, Kalax.0142s0037, Kalax.0306s0020, Kalax.0327s0007, Kalax.0229s0041, Kalax.0004s0258, Kalax.0010s0272, Kalax.0363s0002, Kalax.0900s0002,
Kalax.0341s0003, Kalax.0085s0043, Kalax.0007s0031, Kalax.0183s0063, Kalax.0707s0012, Kalax.0085s0024, Kalax.0134s0059, Kalax.0058s0093, Kalax.0132s0091, Kalax.0411s0026, Kalax.0645s0016, Kalax.0034s0152, Kalax.0294s0003, Kalax.0020s0014, Kalax.1234s0003, Kalax.0573s0010, Kalax.0758s0007, Kalax.0204s0073, Kalax.0113s0017, Kalax.0370s0014, Kalax.1176s0014, Kalax.0283s0032, Kalax.1189s0004, Kalax.0683s0017, Kalax.1284s0003,
Kalax.0614s0028, Kalax.0658s0007, Kalax.0467s0007, Kalax.1116s0013, Kalax.0286s0028, Kalax.0151s0012, Kalax.0345s0021, Kalax.0233s0033, Kalax.0030s0018, Kalax.0666s0010, Kalax.0740s0010, Kalax.0328s0004, Kalax.0092s0082, Kalax.0700s0005, Kalax.0239s0005, Kalax.1419s0004, Kalax.0048s0013, Kalax.0205s0011, Kalax.0061s0036, Kalax.0104s0049, Kalax.0007s0072, Kalax.0314s0030, Kalax.0139s0080, Kalax.1399s0005, Kalax.0105s0061,
Kalax.0214s0030, Kalax.0799s0002, Kalax.0087s0066, Kalax.0087s0079, Kalax.0236s0043, Kalax.0492s0034, Kalax.0140s0058, Kalax.0077s0084, Kalax.0076s0006, Kalax.0497s0028, Kalax.0392s0014, Kalax.0375s0052, Kalax.1116s0011, Kalax.0066s0079, Kalax.0735s0009, Kalax.0022s0093, Kalax.0150s0040, Kalax.0457s0015, Kalax.0594s0017, Kalax.0283s0048, Kalax.0365s0023, Kalax.0117s0024, Kalax.0353s0021, Kalax.0632s0024, Kalax.1296s0002,
Kalax.0781s0006, Kalax.0956s0003, Kalax.0103s0016, Kalax.0233s0043, Kalax.0036s0071, Kalax.0594s0002, Kalax.0757s0013, Kalax.0307s0026, Kalax.0008s0183, Kalax.0450s0039, Kalax.0801s0007, Kalax.0002s0103, Kalax.1230s0005, Kalax.0219s0009, Kalax.0169s0008, Kalax.0276s0006, Kalax.0101s0034, Kalax.0476s0051, Kalax.0189s0011, Kalax.0051s0093, Kalax.0100s0072, Kalax.0239s0046, Kalax.0010s0284, Kalax.0875s0012, Kalax.0401s0011,
Kalax.0045s0023, Kalax.0253s0021, Kalax.0643s0026, Kalax.0360s0043, Kalax.0554s0010, Kalax.1113s0006, Kalax.0279s0003, Kalax.0171s0041, Kalax.0090s0013, Kalax.0055s0032, Kalax.1251s0007, Kalax.0490s0034, Kalax.0854s0004, Kalax.0481s0030, Kalax.0534s0015, Kalax.1064s0005, Kalax.0040s0035, Kalax.0029s0088, Kalax.0032s0074, Kalax.0041s0132, Kalax.0821s0013, Kalax.0505s0005, Kalax.0603s0005, Kalax.0149s0060, Kalax.0400s0025,
Kalax.0239s0063, Kalax.0171s0025, Kalax.0162s0081, Kalax.1099s0005, Kalax.0038s0066, Kalax.0577s0020, Kalax.0343s0015, Kalax.0159s0062, Kalax.0690s0012, Kalax.0918s0008, Kalax.0195s0037, Kalax.0579s0025, Kalax.0028s0190, Kalax.0099s0051, Kalax.1030s0015, Kalax.0039s0143, Kalax.0007s0142, Kalax.0047s0092, Kalax.0259s0003, Kalax.0118s0063, Kalax.0466s0019, Kalax.0024s0022, Kalax.0039s0027, Kalax.0421s0049, Kalax.0013s0186,
Kalax.0468s0001, Kalax.0220s0011, Kalax.0368s0004, Kalax.0557s0022, Kalax.0094s0065, Kalax.0508s0005, Kalax.0592s0006, Kalax.1132s0001, Kalax.0205s0053, Kalax.0594s0019, Kalax.0449s0017, Kalax.0224s0035, Kalax.0324s0020, Kalax.0037s0102, Kalax.0005s0297, Kalax.0329s0014, Kalax.0685s0011, Kalax.0668s0008, Kalax.0238s0013, Kalax.0559s0003, Kalax.0147s0042, Kalax.0261s0029, Kalax.0002s0230, Kalax.0984s0002, Kalax.0572s0010,
Kalax.0741s0014, Kalax.0520s0017, Kalax.0031s0020, Kalax.0046s0037, Kalax.1146s0005, Kalax.0143s0051, Kalax.0167s0043, Kalax.0232s0051, Kalax.0862s0002, Kalax.0014s0135, Kalax.0610s0022, Kalax.1161s0006, Kalax.0519s0001, Kalax.0191s0011, Kalax.0001s0240, Kalax.0623s0021, Kalax.1281s0002, Kalax.0042s0127, Kalax.0331s0020, Kalax.0348s0021, Kalax.0041s0101, Kalax.0016s0060, Kalax.0861s0005, Kalax.0497s0027, Kalax.0514s0015,
Kalax.0085s0035, Kalax.0088s0097, Kalax.0157s0044, Kalax.0080s0051, Kalax.0133s0032, Kalax.0015s0161, Kalax.0452s0031, Kalax.0824s0008, Kalax.0773s0032, Kalax.0393s0036, Kalax.0196s0075, Kalax.0395s0003, Kalax.0479s0015, Kalax.0743s0006, Kalax.0248s0036, Kalax.0195s0013, Kalax.0464s0005, Kalax.0423s0025, Kalax.0263s0043, Kalax.0402s0016, Kalax.1032s0004, Kalax.0269s0014, Kalax.0478s0022, Kalax.0034s0150, Kalax.0544s0037,
Kalax.0114s0028, Kalax.0042s0074, Kalax.0022s0033, Kalax.1589s0001, Kalax.0032s0095, Kalax.0827s0010, Kalax.0341s0040, Kalax.0244s0020, Kalax.0244s0010, Kalax.0027s0140, Kalax.0010s0115, Kalax.0678s0013, Kalax.0930s0007, Kalax.0006s0278, Kalax.0044s0028, Kalax.0359s0026, Kalax.0704s0015, Kalax.0067s0073, Kalax.0007s0134, Kalax.0958s0004, Kalax.0667s0025, Kalax.0260s0009, Kalax.0519s0002, Kalax.0003s0132, Kalax.0364s0011,
Kalax.0100s0004, Kalax.0146s0069, Kalax.0221s0021, Kalax.0073s0055, Kalax.0014s0149, Kalax.0973s0010, Kalax.0015s0076, Kalax.0031s0136, Kalax.1129s0006, Kalax.0215s0007, Kalax.0009s0019, Kalax.0141s0051, Kalax.0838s0003, Kalax.0261s0021, Kalax.0894s0005, Kalax.0682s0010, Kalax.1156s0005, Kalax.0911s0018, Kalax.0001s0126, Kalax.1080s0013, Kalax.0496s0003, Kalax.0032s0089, Kalax.1041s0012, Kalax.0172s0018, Kalax.0291s0031,
Kalax.0203s0028, Kalax.0025s0001, Kalax.0803s0026, Kalax.1005s0010, Kalax.0317s0026, Kalax.0188s0040, Kalax.0354s0009, Kalax.1138s0005, Kalax.0100s0091, Kalax.0660s0016, Kalax.0060s0052, Kalax.0241s0060, Kalax.2359s0001, Kalax.0398s0025, Kalax.1129s0002, Kalax.0109s0030, Kalax.0310s0057, Kalax.0203s0029, Kalax.0252s0036, Kalax.0016s0177, Kalax.0237s0027, Kalax.0943s0009, Kalax.0836s0017, Kalax.0183s0005, Kalax.0440s0004,
Kalax.0341s0057, Kalax.0023s0093, Kalax.0570s0001, Kalax.0946s0014, Kalax.0847s0021, Kalax.0024s0024, Kalax.0099s0056, Kalax.0202s0030, Kalax.0196s0055, Kalax.0630s0003, Kalax.0297s0051, Kalax.0134s0049, Kalax.0216s0064, Kalax.0003s0268, Kalax.0407s0025, Kalax.0024s0113, Kalax.0239s0051, Kalax.0049s0009, Kalax.0216s0035, Kalax.0164s0003, Kalax.0064s0057, Kalax.0038s0147, Kalax.1005s0009, Kalax.0005s0245, Kalax.1399s0002,
Kalax.0030s0104, Kalax.0364s0033, Kalax.0258s0012, Kalax.0016s0026, Kalax.0607s0003, Kalax.0473s0030, Kalax.0018s0076, Kalax.0750s0007, Kalax.0256s0001, Kalax.0107s0090, Kalax.1664s0001, Kalax.1080s0011, Kalax.0403s0029, Kalax.0601s0021, Kalax.0601s0019, Kalax.0016s0021, Kalax.0293s0029, Kalax.0153s0003, Kalax.0059s0056, Kalax.0008s0137, Kalax.1046s0014, Kalax.0409s0010, Kalax.0381s0024, Kalax.1148s0005, Kalax.1476s0006,
Kalax.0064s0091, Kalax.0040s0076, Kalax.0078s0089, Kalax.0407s0036, Kalax.0421s0023, Kalax.0710s0018, Kalax.0582s0023, Kalax.0371s0024, Kalax.0650s0002, Kalax.0164s0052, Kalax.0116s0067, Kalax.0266s0014, Kalax.0214s0009, Kalax.0581s0003, Kalax.0118s0051, Kalax.1159s0006, Kalax.0085s0045, Kalax.0376s0019, Kalax.0162s0022, Kalax.0013s0042, Kalax.0031s0069, Kalax.0647s0014, Kalax.0042s0162, Kalax.0063s0019, Kalax.0049s0148,
Kalax.0817s0005, Kalax.0557s0008, Kalax.0246s0016, Kalax.0150s0045, Kalax.0190s0044, Kalax.0542s0016, Kalax.0227s0028, Kalax.0179s0012, Kalax.0003s0003, Kalax.0287s0028, Kalax.0169s0026, Kalax.0009s0147, Kalax.0037s0143, Kalax.0865s0003, Kalax.0038s0110, Kalax.0036s0046, Kalax.0122s0007, Kalax.0019s0141, Kalax.0132s0075, Kalax.0351s0052, Kalax.0211s0042, Kalax.0745s0002, Kalax.0287s0022, Kalax.1087s0002, Kalax.0614s0031,
Kalax.0019s0131, Kalax.0670s0020, Kalax.0387s0053, Kalax.0125s0012, Kalax.0351s0037, Kalax.0005s0230, Kalax.0162s0009, Kalax.0453s0030, Kalax.0006s0274, Kalax.0162s0084, Kalax.0584s0007, Kalax.0822s0004, Kalax.0438s0036, Kalax.1060s0002, Kalax.0008s0124, Kalax.0225s0063, Kalax.0214s0021, Kalax.0005s0100, Kalax.0360s0020, Kalax.1409s0001, Kalax.0983s0011, Kalax.0028s0029, Kalax.0352s0022, Kalax.0057s0045, Kalax.0023s0078,
Kalax.0682s0016, Kalax.0150s0036, Kalax.0196s0046, Kalax.0138s0030, Kalax.0888s0006, Kalax.0087s0065, Kalax.0030s0072, Kalax.0265s0010, Kalax.0196s0039, Kalax.0034s0114, Kalax.0283s0020, Kalax.1133s0001, Kalax.0273s0055, Kalax.0155s0051, Kalax.0055s0055, Kalax.0091s0032, Kalax.0258s0022, Kalax.0243s0006, Kalax.0034s0067, Kalax.0064s0113, Kalax.0181s0071, Kalax.0787s0007, Kalax.0007s0014, Kalax.0149s0066, Kalax.0233s0053,
Kalax.0051s0032, Kalax.0247s0015, Kalax.1454s0006, Kalax.0061s0071, Kalax.0138s0037, Kalax.0167s0039, Kalax.0494s0005, Kalax.0149s0007, Kalax.1115s0005, Kalax.1709s0001, Kalax.0104s0046, Kalax.0164s0065, Kalax.0401s0018, Kalax.0112s0027, Kalax.0808s0007, Kalax.1156s0007, Kalax.0922s0003, Kalax.0369s0041, Kalax.0182s0034, Kalax.0297s0052, Kalax.1418s0001, Kalax.0322s0026, Kalax.0362s0002, Kalax.0310s0016, Kalax.0285s0045,
Kalax.0012s0017, Kalax.0053s0100, Kalax.0010s0209, Kalax.0063s0046, Kalax.0106s0042, Kalax.0016s0122, Kalax.0220s0036, Kalax.0429s0025, Kalax.0366s0028, Kalax.0419s0011, Kalax.1670s0003, Kalax.0064s0017, Kalax.0204s0007, Kalax.0054s0045, Kalax.0050s0103, Kalax.0020s0108, Kalax.0551s0002, Kalax.0259s0035, Kalax.0485s0039, Kalax.0379s0017, Kalax.0217s0079, Kalax.0181s0028, Kalax.0541s0011, Kalax.0205s0086, Kalax.0287s0043,
Kalax.1079s0005, Kalax.0056s0135, Kalax.0041s0065, Kalax.0166s0007, Kalax.0217s0025, Kalax.0196s0024, Kalax.0782s0016, Kalax.0006s0069, Kalax.0243s0014, Kalax.0007s0101, Kalax.0144s0054, Kalax.0675s0003, Kalax.0132s0029, Kalax.0081s0099, Kalax.1524s0001, Kalax.0420s0036, Kalax.0206s0060, Kalax.0006s0194, Kalax.1034s0008, Kalax.0140s0069, Kalax.0211s0029, Kalax.0892s0015, Kalax.0264s0027, Kalax.0107s0020, Kalax.0064s0036,
Kalax.0150s0058, Kalax.0205s0022, Kalax.0045s0012, Kalax.0265s0012, Kalax.0107s0015, Kalax.0578s0018, Kalax.0364s0021, Kalax.0760s0013, Kalax.1134s0001, Kalax.0442s0033, Kalax.0695s0002, Kalax.0077s0055, Kalax.1171s0002, Kalax.0216s0034, Kalax.1541s0002, Kalax.0132s0020, Kalax.0094s0030, Kalax.0034s0158, Kalax.0026s0028, Kalax.0076s0030, Kalax.0135s0036, Kalax.1193s0007, Kalax.0155s0034, Kalax.0179s0029, Kalax.0028s0197,
Kalax.0196s0044, Kalax.0032s0117, Kalax.0592s0020, Kalax.0018s0149, Kalax.0028s0202, Kalax.0982s0005, Kalax.0013s0014, Kalax.0782s0023, Kalax.0674s0027, Kalax.1127s0005, Kalax.0807s0006, Kalax.0368s0037, Kalax.0263s0017, Kalax.0425s0006, Kalax.0618s0010, Kalax.0189s0017, Kalax.0283s0013, Kalax.0249s0032, Kalax.0311s0030, Kalax.0034s0110, Kalax.0678s0010, Kalax.0874s0012, Kalax.0038s0015, Kalax.0360s0013, Kalax.0231s0050,
Kalax.0115s0058, Kalax.0310s0042, Kalax.0192s0006, Kalax.0114s0110, Kalax.0565s0010, Kalax.0054s0046, Kalax.0111s0044, Kalax.1147s0013, Kalax.0183s0049, Kalax.0448s0006, Kalax.0435s0027, Kalax.0225s0058, Kalax.1026s0002, Kalax.0204s0086, Kalax.0679s0017, Kalax.0667s0005, Kalax.0047s0053, Kalax.2780s0001, Kalax.0387s0047, Kalax.0733s0014, Kalax.0445s0036, Kalax.0101s0016, Kalax.0073s0016, Kalax.0704s0019, Kalax.0038s0172,
Kalax.0006s0162, Kalax.0273s0021, Kalax.0197s0008, Kalax.0574s0011, Kalax.0205s0023, Kalax.0035s0118, Kalax.0129s0036, Kalax.0294s0008, Kalax.0179s0022, Kalax.0473s0010, Kalax.0007s0089, Kalax.0861s0003, Kalax.1287s0004, Kalax.0305s0028, Kalax.0057s0121, Kalax.0038s0037, Kalax.0140s0024, Kalax.0675s0004, Kalax.0104s0088, Kalax.0057s0120, Kalax.1130s0005, Kalax.0035s0107, Kalax.0822s0014, Kalax.0204s0056, Kalax.0285s0022,
Kalax.0752s0004, Kalax.0202s0039, Kalax.0042s0111, Kalax.0012s0085, Kalax.1095s0005, Kalax.1472s0003, Kalax.0691s0002, Kalax.0119s0032, Kalax.0006s0027, Kalax.0211s0044, Kalax.0042s0114, Kalax.0559s0010, Kalax.0217s0027, Kalax.1528s0005, Kalax.0076s0081, Kalax.0293s0012, Kalax.1089s0005, Kalax.0372s0011, Kalax.0503s0034, Kalax.0298s0064, Kalax.0513s0015, Kalax.0002s0081, Kalax.0539s0024, Kalax.0114s0041, Kalax.0112s0067,
Kalax.0394s0040, Kalax.0047s0001, Kalax.0576s0014, Kalax.0131s0052, Kalax.0442s0049, Kalax.1263s0008, Kalax.0558s0014, Kalax.0575s0015, Kalax.0123s0044, Kalax.0288s0031, Kalax.0190s0064, Kalax.0677s0007, Kalax.0007s0038, Kalax.0549s0017, Kalax.0129s0044, Kalax.0167s0054, Kalax.0884s0002, Kalax.0754s0007, Kalax.0243s0017, Kalax.0545s0002, Kalax.1236s0004, Kalax.0053s0021, Kalax.0775s0016, Kalax.0578s0011, Kalax.0038s0012,
Kalax.0041s0088, Kalax.0066s0018, Kalax.0033s0025, Kalax.0720s0022, Kalax.0764s0012, Kalax.0498s0001, Kalax.0049s0136, Kalax.0028s0089, Kalax.0004s0217, Kalax.0646s0016, Kalax.0001s0185, Kalax.0158s0026, Kalax.0698s0010, Kalax.0152s0093, Kalax.0001s0132, Kalax.0134s0043, Kalax.0092s0044, Kalax.0037s0096, Kalax.0297s0030, Kalax.1092s0006, Kalax.0568s0035, Kalax.0294s0032, Kalax.0343s0026, Kalax.0237s0049, Kalax.0815s0009,
Kalax.0065s0107, Kalax.0072s0078, Kalax.0036s0132, Kalax.0044s0151, Kalax.0115s0059, Kalax.0053s0037, Kalax.0100s0003, Kalax.0216s0023, Kalax.0028s0124, Kalax.0162s0095, Kalax.1001s0015, Kalax.0298s0058, Kalax.0857s0007, Kalax.0152s0076, Kalax.0063s0141, Kalax.0845s0005, Kalax.0060s0050, Kalax.0037s0137, Kalax.0008s0158, Kalax.1042s0009, Kalax.0051s0092, Kalax.1514s0001, Kalax.0077s0075, Kalax.0680s0004, Kalax.0011s0181,
Kalax.0421s0042, Kalax.0032s0075, Kalax.1330s0001, Kalax.0713s0012, Kalax.0453s0010, Kalax.0641s0004, Kalax.0373s0033, Kalax.0140s0023, Kalax.0032s0061, Kalax.0290s0034, Kalax.1190s0002, Kalax.0012s0047, Kalax.0067s0011, Kalax.0076s0062, Kalax.0002s0117, Kalax.0007s0146, Kalax.0349s0030, Kalax.0918s0002, Kalax.0070s0047, Kalax.0606s0007, Kalax.0911s0003, Kalax.0865s0002, Kalax.0197s0003, Kalax.0485s0012, Kalax.0303s0012,
Kalax.0216s0020, Kalax.0340s0022, Kalax.0154s0045, Kalax.1620s0002, Kalax.0321s0023, Kalax.0041s0103, Kalax.0116s0056, Kalax.0441s0001, Kalax.0020s0133, Kalax.0083s0006, Kalax.0024s0127, Kalax.0132s0037, Kalax.1003s0002, Kalax.0017s0059, Kalax.1268s0007, Kalax.0289s0011, Kalax.1307s0003, Kalax.0089s0099, Kalax.0280s0048, Kalax.0389s0019, Kalax.0016s0150, Kalax.0512s0008, Kalax.0800s0010, Kalax.0053s0024, Kalax.0014s0118,
Kalax.0248s0009, Kalax.0465s0013, Kalax.0329s0033, Kalax.0190s0052, Kalax.0482s0013, Kalax.0018s0141, Kalax.0249s0030, Kalax.0713s0002, Kalax.0364s0006, Kalax.0057s0087, Kalax.0238s0075, Kalax.0189s0062, Kalax.0029s0083, Kalax.0729s0020, Kalax.0861s0002, Kalax.0347s0049, Kalax.0095s0049, Kalax.0878s0011, Kalax.1396s0008, Kalax.0016s0188, Kalax.0017s0014, Kalax.0286s0025, Kalax.0421s0054, Kalax.0115s0013, Kalax.0204s0048,
Kalax.0350s0013, Kalax.0038s0158, Kalax.0099s0010, Kalax.0340s0023, Kalax.0785s0011, Kalax.0451s0045, Kalax.0034s0187, Kalax.0371s0015, Kalax.0008s0113, Kalax.0113s0031, Kalax.0568s0017, Kalax.0319s0048, Kalax.0347s0041, Kalax.0216s0053, Kalax.0026s0185, Kalax.0321s0038, Kalax.0249s0029, Kalax.0141s0072, Kalax.0411s0004, Kalax.0287s0034, Kalax.0292s0040, Kalax.0326s0014, Kalax.0006s0095, Kalax.0056s0029, Kalax.0100s0102,
Kalax.0130s0092, Kalax.0124s0041, Kalax.0214s0013, Kalax.0045s0133, Kalax.0183s0062, Kalax.1715s0004, Kalax.0912s0007, Kalax.0857s0002, Kalax.0532s0027, Kalax.0237s0002, Kalax.0277s0035, Kalax.0870s0018, Kalax.0024s0054, Kalax.0192s0021, Kalax.0041s0104, Kalax.1465s0003, Kalax.0439s0042, Kalax.0030s0121, Kalax.0087s0015, Kalax.0295s0021, Kalax.0364s0032, Kalax.0080s0059, Kalax.1068s0008, Kalax.0014s0041, Kalax.0018s0163,
Kalax.0001s0030, Kalax.0042s0153, Kalax.1139s0002, Kalax.0223s0020, Kalax.1026s0007, Kalax.0228s0037, Kalax.0221s0024, Kalax.0016s0225, Kalax.0027s0054, Kalax.0852s0010, Kalax.0708s0017, Kalax.0492s0040, Kalax.0067s0049, Kalax.0004s0093, Kalax.0263s0007, Kalax.0560s0012, Kalax.0210s0003, Kalax.0065s0056, Kalax.0131s0051, Kalax.1139s0006, Kalax.0465s0011, Kalax.0087s0023, Kalax.0839s0009, Kalax.0099s0083, Kalax.0186s0046,
Kalax.0245s0026, Kalax.0047s0054, Kalax.0045s0128, Kalax.0993s0001, Kalax.0097s0076, Kalax.0682s0003, Kalax.0726s0026, Kalax.0583s0012, Kalax.0163s0006, Kalax.0126s0014, Kalax.0038s0136, Kalax.0004s0246, Kalax.0005s0128, Kalax.0112s0085, Kalax.0091s0047, Kalax.0146s0078, Kalax.0491s0003, Kalax.0451s0028, Kalax.2001s0001, Kalax.0021s0141, Kalax.0530s0015, Kalax.1015s0004, Kalax.0063s0018, Kalax.0152s0009, Kalax.0778s0010,
Kalax.0066s0071, Kalax.1134s0004, Kalax.0032s0126, Kalax.0043s0109, Kalax.0196s0004, Kalax.0869s0015, Kalax.1413s0005, Kalax.0757s0008, Kalax.0017s0145, Kalax.0660s0021, Kalax.0654s0027, Kalax.0169s0018, Kalax.1328s0004, Kalax.0371s0042, Kalax.0492s0013, Kalax.0187s0025, Kalax.0176s0024, Kalax.0092s0033, Kalax.0873s0024, Kalax.0027s0002, Kalax.0029s0086, Kalax.0056s0054, Kalax.0172s0032, Kalax.0057s0072, Kalax.1093s0003,
Kalax.0156s0038, Kalax.0670s0025, Kalax.0943s0008, Kalax.0024s0081, Kalax.0330s0035, Kalax.1464s0002, Kalax.0115s0034, Kalax.1042s0007, Kalax.0217s0013, Kalax.0080s0006, Kalax.0015s0156, Kalax.0002s0161, Kalax.0434s0037, Kalax.0324s0005, Kalax.0852s0011, Kalax.0354s0011, Kalax.0043s0081, Kalax.0051s0017, Kalax.0016s0002, Kalax.0687s0007, Kalax.0451s0015, Kalax.1403s0002, Kalax.0039s0048, Kalax.1087s0003, Kalax.0004s0203,
Kalax.0054s0077, Kalax.1186s0009, Kalax.0530s0016, Kalax.0444s0028, Kalax.0062s0083, Kalax.0070s0033, Kalax.0436s0013, Kalax.0009s0167, Kalax.0904s0001, Kalax.0042s0137, Kalax.0029s0031, Kalax.0108s0073, Kalax.0457s0030, Kalax.0831s0009, Kalax.0596s0015, Kalax.0277s0014, Kalax.0294s0030, Kalax.0132s0074, Kalax.0575s0020, Kalax.0279s0054, Kalax.0352s0034, Kalax.0760s0011, Kalax.0700s0006, Kalax.0232s0023, Kalax.0044s0098,
Kalax.0023s0122, Kalax.0029s0014, Kalax.0011s0028, Kalax.0040s0078, Kalax.0241s0045, Kalax.0009s0055, Kalax.0605s0012, Kalax.0087s0085, Kalax.0041s0090, Kalax.0003s0277, Kalax.0012s0218, Kalax.0033s0134, Kalax.0172s0025, Kalax.0336s0033, Kalax.0463s0011, Kalax.0122s0027, Kalax.0042s0010, Kalax.0314s0041, Kalax.0010s0092, Kalax.0001s0090, Kalax.0273s0056, Kalax.0042s0107, Kalax.0672s0023, Kalax.0009s0267, Kalax.0099s0082,
Kalax.0279s0020, Kalax.0198s0048, Kalax.0089s0071, Kalax.0128s0025, Kalax.0045s0131, Kalax.0056s0001, Kalax.0394s0028, Kalax.0423s0010, Kalax.0202s0028, Kalax.0164s0054, Kalax.1101s0010, Kalax.0518s0011, Kalax.0618s0003, Kalax.1178s0003, Kalax.0127s0053, Kalax.0297s0049, Kalax.0270s0031, Kalax.0024s0074, Kalax.0055s0073, Kalax.0829s0005, Kalax.0989s0017, Kalax.0794s0013, Kalax.0150s0019, Kalax.0159s0055, Kalax.0643s0033,
Kalax.0009s0142, Kalax.0316s0045, Kalax.0046s0023, Kalax.0038s0013, Kalax.0402s0027, Kalax.0027s0129, Kalax.0140s0060, Kalax.0327s0041, Kalax.0165s0018, Kalax.0152s0090, Kalax.0776s0015, Kalax.0833s0013, Kalax.0320s0028, Kalax.0021s0010, Kalax.0028s0189, Kalax.0475s0022, Kalax.0273s0012, Kalax.1016s0003, Kalax.0127s0021, Kalax.0690s0014, Kalax.0206s0015, Kalax.0300s0032, Kalax.0027s0154, Kalax.0204s0004, Kalax.0903s0012,
Kalax.0986s0008, Kalax.0300s0028, Kalax.0026s0177, Kalax.0602s0004, Kalax.0109s0099, Kalax.0342s0006, Kalax.1416s0001, Kalax.0043s0067, Kalax.1847s0003, Kalax.1627s0004, Kalax.0704s0004, Kalax.0859s0004, Kalax.0012s0192, Kalax.0409s0030, Kalax.0026s0125, Kalax.0072s0051, Kalax.0096s0075, Kalax.0097s0025, Kalax.0159s0037, Kalax.0033s0036, Kalax.0118s0086, Kalax.0012s0117, Kalax.0464s0020, Kalax.0357s0024, Kalax.0333s0038,
Kalax.0068s0096, Kalax.1259s0003, Kalax.0062s0061, Kalax.0110s0033, Kalax.1046s0005, Kalax.1461s0005, Kalax.0082s0033, Kalax.0095s0022, Kalax.0431s0017, Kalax.0432s0010, Kalax.0056s0047, Kalax.0035s0091, Kalax.0168s0078, Kalax.0241s0053, Kalax.0332s0031, Kalax.0443s0020, Kalax.0137s0020, Kalax.0528s0002, Kalax.0105s0074, Kalax.0091s0061, Kalax.0114s0081, Kalax.0396s0007, Kalax.0121s0015, Kalax.0335s0031, Kalax.0687s0014,
Kalax.0085s0019, Kalax.0693s0006, Kalax.0086s0038, Kalax.1175s0001, Kalax.0568s0002, Kalax.0206s0046, Kalax.0256s0026, Kalax.1054s0001, Kalax.0087s0038, Kalax.0226s0040, Kalax.0012s0221, Kalax.0767s0012, Kalax.0497s0009, Kalax.0314s0015, Kalax.0608s0029, Kalax.0875s0008, Kalax.0053s0052, Kalax.0090s0068, Kalax.1359s0002, Kalax.0229s0052, Kalax.0138s0042, Kalax.1108s0002, Kalax.1093s0004, Kalax.0061s0101, Kalax.0999s0006,
Kalax.0887s0006, Kalax.0441s0007, Kalax.1115s0006, Kalax.1090s0002, Kalax.0845s0006, Kalax.0022s0130, Kalax.0016s0162, Kalax.0776s0021, Kalax.0218s0011, Kalax.0059s0061, Kalax.0490s0026, Kalax.1142s0008, Kalax.0527s0031, Kalax.0273s0007, Kalax.0725s0009, Kalax.0951s0006, Kalax.0328s0035, Kalax.0135s0004, Kalax.0335s0036, Kalax.0213s0009, Kalax.0077s0074, Kalax.0001s0232, Kalax.0057s0037, Kalax.0848s0005, Kalax.1612s0003,
Kalax.0487s0001, Kalax.0135s0078, Kalax.0449s0027, Kalax.0001s0023, Kalax.0402s0023, Kalax.0833s0006, Kalax.0112s0081, Kalax.0007s0034, Kalax.0248s0017, Kalax.0490s0020, Kalax.0241s0066, Kalax.0006s0213, Kalax.0509s0009, Kalax.0079s0077, Kalax.0080s0030, Kalax.0097s0084, Kalax.0091s0031, Kalax.0003s0067, Kalax.0881s0013
